Organism: Brevibacillus fluminis. Proteins placed by automatic annotation (unreviewed entries).

Sub-pathway: allantoate from (S)-allantoin
Step 1 of 1: allantoinase (EC 3.5.2.5). Genes: allB (EDM56_25585, A0A3M8D1X1)
  (S)-allantoin + H2O = allantoate + H(+) [RHEA:17029]

Pathway: (S)-allantoin degradation (nitrogen metabolism) in Brevibacillus fluminis.
